EMBL GEMs Hoeflea phototrophica DFL 43: Glycerophospholipid metabolism
Organism: Hoeflea phototrophica DFL 43
126 reactions and 21 genes.
The model file names no subsystems; reactions are grouped by the subsystem or pathway that their identifiers have in BiGG, VMH, KEGG or MetaCyc, so a group may be only a fragment of its pathway.

reaction | equation | compartment | EC | gene rule | PMID
ACPPAT120: Acyl-(acyl carrier protein):phosphate acyltransferase (C12:0) | Dodecanoyl-ACP (n-C12:0ACP) + H+ + Phosphate → Acyl carrier protein + Dodecanoly-phosphate (n-C12:0) | cytosol | - | WP_007196912.1 or (WP_007196818.1 and WP_007196912.1) | -
APG3PAT120: Acyl-phosphate:glycerol-3-phosphate acyltransferase (C12:0) | Dodecanoly-phosphate (n-C12:0) + Glycerol 3-phosphate → 1-dodecanoyl-sn-glycerol 3-phosphate + H+ + Phosphate | cytosol | - | WP_007197032.1 | -
AGPAT120: 1-tetradecanoyl-sn-glycerol 3-phosphate O-acyltransferase (n-C12:0) | 1-dodecanoyl-sn-glycerol 3-phosphate + Dodecanoyl-ACP (n-C12:0ACP) → Acyl carrier protein + 1,2-didodecanoyl-sn-glycerol 3-phosphate | cytosol | 2.3.1.51 | WP_007199130.1 | -
DASYN120: CDP-diacylglycerol synthetase (n-C12:0) | CTP + H+ + 1,2-didodecanoyl-sn-glycerol 3-phosphate → CDP-1,2-didodecanoylglycerol + Diphosphate | cytosol | 2.7.7.41 | WP_007197199.1 | -
PGSA120: Phosphatidylglycerol synthase (n-C12:0) | CDP-1,2-didodecanoylglycerol + Glycerol 3-phosphate → CMP + H+ + Phosphatidylglycerophosphate (didodecanoyl, n-C12:0) | cytosol | 2.7.8.5 | WP_007196848.1 or WP_007196866.1 | -
PSSA120: Phosphatidylserine syntase (n-C12:0) | CDP-1,2-didodecanoylglycerol + L-Serine → CMP + H+ + Phosphatidylserine (didodecanoyl, n-C12:0) | cytosol | 2.7.8.8 | WP_007197382.1 | -
PSD120: Phosphatidylserine decarboxylase (n-C12:0) | H+ + Phosphatidylserine (didodecanoyl, n-C12:0) → CO2 + Phosphatidylethanolamine (didodecanoyl, n-C12:0) | cytosol | 4.1.1.65 | WP_007198108.1 | -
ACPPAT140: Acyl-(acyl carrier protein):phosphate acyltransferase (C14:0) | H+ + Myristoyl-ACP (n-C14:0ACP) + Phosphate → Acyl carrier protein + Tetradecanoyl-phosphate (n-C14:0) | cytosol | - | WP_007196912.1 or (WP_007196818.1 and WP_007196912.1) | -
APG3PAT140: Acyl-phosphate:glycerol-3-phosphate acyltransferase (C14:0) | Glycerol 3-phosphate + Tetradecanoyl-phosphate (n-C14:0) → 1-tetradecanoyl-sn-glycerol 3-phosphate + H+ + Phosphate | cytosol | - | WP_007197032.1 | -
AGPAT140: 1-tetradecanoyl-sn-glycerol 3-phosphate O-acyltransferase (n-C14:0) | 1-tetradecanoyl-sn-glycerol 3-phosphate + Myristoyl-ACP (n-C14:0ACP) → Acyl carrier protein + 1,2-ditetradecanoyl-sn-glycerol 3-phosphate | cytosol | 2.3.1.51 | - | -
DASYN140: CDP-diacylglycerol synthetase (n-C14:0) | CTP + H+ + 1,2-ditetradecanoyl-sn-glycerol 3-phosphate → CDP-1,2-ditetradecanoylglycerol + Diphosphate | cytosol | 2.7.7.41 | WP_007197199.1 | -
PGSA140: Phosphatidylglycerol synthase (n-C14:0) | CDP-1,2-ditetradecanoylglycerol + Glycerol 3-phosphate → CMP + H+ + Phosphatidylglycerophosphate (ditetradecanoyl, n-C14:0) | cytosol | - | WP_007196848.1 or WP_007196866.1 | -
PSSA140: Phosphatidylserine syntase (n-C14:0) | CDP-1,2-ditetradecanoylglycerol + L-Serine → CMP + H+ + Phosphatidylserine (ditetradecanoyl, n-C14:0) | cytosol | - | WP_007197382.1 | -
PSD140: Phosphatidylserine decarboxylase (n-C14:0) | H+ + Phosphatidylserine (ditetradecanoyl, n-C14:0) → CO2 + Phosphatidylethanolamine (ditetradecanoyl, n-C14:0) | cytosol | - | WP_007198108.1 | -
ACPPAT141: Acyl-(acyl carrier protein):phosphate acyltransferase (C14:1) | H+ + Phosphate + Cis-tetradec-7-enoyl-[acyl-carrier protein] (n-C14:1) → Acyl carrier protein + Tetradecanoyl-phosphate (n-C14:1) | cytosol | - | WP_007196912.1 or (WP_007196818.1 and WP_007196912.1) | -
APG3PAT141: Acyl-phosphate:glycerol-3-phosphate acyltransferase (C14:1) | Glycerol 3-phosphate + Tetradecanoyl-phosphate (n-C14:1) → 1-tetradec-7-enoyl-sn-glycerol 3-phosphate + H+ + Phosphate | cytosol | - | WP_007197032.1 | -
AGPAT141: 1-tetradec-7-enoyl-sn-glycerol 3-phosphate O-acyltransferase (n-C14:1) | 1-tetradec-7-enoyl-sn-glycerol 3-phosphate + Cis-tetradec-7-enoyl-[acyl-carrier protein] (n-C14:1) → Acyl carrier protein + 1,2-ditetradec-7-enoyl-sn-glycerol 3-phosphate | cytosol | 2.3.1.51 | - | -
DASYN141: CDP-diacylglycerol synthetase (n-C14:1) | CTP + H+ + 1,2-ditetradec-7-enoyl-sn-glycerol 3-phosphate → CDP-1,2-ditetradec-7-enoylglycerol + Diphosphate | cytosol | 2.7.7.41 | WP_007197199.1 | -
PGSA141: Phosphatidylglycerol synthase (n-C14:1) | CDP-1,2-ditetradec-7-enoylglycerol + Glycerol 3-phosphate → CMP + H+ + Phosphatidylglycerophosphate (ditetradec-7-enoyl, n-C14:1) | cytosol | - | WP_007196848.1 or WP_007196866.1 | -
PSSA141: Phosphatidylserine syntase (n-C14:1) | CDP-1,2-ditetradec-7-enoylglycerol + L-Serine → CMP + H+ + Phosphatidylserine (ditetradec-7-enoyl, n-C14:1) | cytosol | - | WP_007197382.1 | -
PSD141: Phosphatidylserine decarboxylase (n-C14:1) | H+ + Phosphatidylserine (ditetradec-7-enoyl, n-C14:1) → CO2 + Phosphatidylethanolamine (ditetradec-7-enoyl, n-C14:1) | cytosol | - | WP_007198108.1 | -
ACPPAT160: Acyl-(acyl carrier protein):phosphate acyltransferase (C16:0) | H+ + Palmitoyl-ACP (n-C16:0ACP) + Phosphate → Acyl carrier protein + Hexadecanoyl-phosphate (n-C16:0) | cytosol | - | WP_007196912.1 or (WP_007196818.1 and WP_007196912.1) | -
APG3PAT160: Acyl-phosphate:glycerol-3-phosphate acyltransferase (C16:0) | Glycerol 3-phosphate + Hexadecanoyl-phosphate (n-C16:0) → 1-hexadecanoyl-sn-glycerol 3-phosphate + H+ + Phosphate | cytosol | - | WP_007197032.1 | -
AGPAT160: 1-hexadecanoyl-sn-glycerol 3-phosphate O-acyltransferase (n-C16:0) | 1-hexadecanoyl-sn-glycerol 3-phosphate + Palmitoyl-ACP (n-C16:0ACP) → Acyl carrier protein + 1,2-dihexadecanoyl-sn-glycerol 3-phosphate | cytosol | 2.3.1.51 | WP_007199130.1 or WP_007199753.1 | -
DASYN160: CDP-diacylglycerol synthetase (n-C16:0) | CTP + H+ + 1,2-dihexadecanoyl-sn-glycerol 3-phosphate → CDP-1,2-dihexadecanoylglycerol + Diphosphate | cytosol | 2.7.7.41 | WP_007197199.1 | -
PGSA160: Phosphatidylglycerol synthase (n-C16:0) | CDP-1,2-dihexadecanoylglycerol + Glycerol 3-phosphate → CMP + H+ + Phosphatidylglycerophosphate (dihexadecanoyl, n-C16:0) | cytosol | 2.7.8.5 | WP_007196848.1 or WP_007196866.1 | -
PSSA160: Phosphatidylserine syntase (n-C16:0) | CDP-1,2-dihexadecanoylglycerol + L-Serine → CMP + H+ + Phosphatidylserine (dihexadecanoyl, n-C16:0) | cytosol | 2.7.8.8 | WP_007197382.1 or WP_052093208.1 | -
PSD160: Phosphatidylserine decarboxylase (n-C16:0) | H+ + Phosphatidylserine (dihexadecanoyl, n-C16:0) → CO2 + Phosphatidylethanolamine (dihexadecanoyl, n-C16:0) | cytosol | 4.1.1.65 | WP_007198108.1 | -
ACPPAT161: Acyl-(acyl carrier protein):phosphate acyltransferase (C16:1) | H+ + Cis-hexadec-9-enoyl-[acyl-carrier protein] (n-C16:1) + Phosphate → Acyl carrier protein + Hexadecanoyl-phosphate (n-C16:1) | cytosol | - | WP_007196912.1 or (WP_007196818.1 and WP_007196912.1) | -
APG3PAT161: Acyl-phosphate:glycerol-3-phosphate acyltransferase (C16:1) | Glycerol 3-phosphate + Hexadecanoyl-phosphate (n-C16:1) → 1-hexadec-9-enoyl-sn-glycerol 3-phosphate + H+ + Phosphate | cytosol | - | WP_007197032.1 | -
AGPAT161: 1-hexadec-7-enoyl-sn-glycerol 3-phosphate O-acyltransferase (n-C16:1) | 1-hexadec-9-enoyl-sn-glycerol 3-phosphate + Cis-hexadec-9-enoyl-[acyl-carrier protein] (n-C16:1) → Acyl carrier protein + 1,2-dihexadec-9-enoyl-sn-glycerol 3-phosphate | cytosol | 2.3.1.51 | WP_007199130.1 | -
DASYN161: CDP-diacylglycerol synthetase (n-C16:1) | CTP + H+ + 1,2-dihexadec-9-enoyl-sn-glycerol 3-phosphate → CDP-1,2-dihexadec-9-enoylglycerol + Diphosphate | cytosol | 2.7.7.41 | WP_007197199.1 | -
PGSA161: Phosphatidylglycerol synthase (n-C16:1) | CDP-1,2-dihexadec-9-enoylglycerol + Glycerol 3-phosphate → CMP + H+ + Phosphatidylglycerophosphate (dihexadec-9-enoyl, n-C16:1) | cytosol | 2.7.8.5 | WP_007196848.1 or WP_007196866.1 | -
PSSA161: Phosphatidylserine syntase (n-C16:1) | CDP-1,2-dihexadec-9-enoylglycerol + L-Serine → CMP + H+ + Phosphatidylserine (dihexadec-9-enoyl, n-C16:1) | cytosol | 2.7.8.8 | WP_007197382.1 | -
PSD161: Phosphatidylserine decarboxylase (n-C16:1) | H+ + Phosphatidylserine (dihexadec-9-enoyl, n-C16:1) → CO2 + Phosphatidylethanolamine (dihexadec-9enoyl, n-C16:1) | cytosol | 4.1.1.65 | WP_007198108.1 | -
ACPPAT180: Acyl-(acyl carrier protein):phosphate acyltransferase (C18:0) | H+ + Octadecanoyl-ACP (n-C18:0ACP) + Phosphate → Acyl carrier protein + Octadecanoyl-phosphate (n-C18:0) | cytosol | - | WP_007196912.1 or (WP_007196818.1 and WP_007196912.1) | -
APG3PAT180: Acyl-phosphate:glycerol-3-phosphate acyltransferase (C18:0) | Glycerol 3-phosphate + Octadecanoyl-phosphate (n-C18:0) → 1-octadecanoyl-sn-glycerol 3-phosphate + H+ + Phosphate | cytosol | - | WP_007197032.1 | -
AGPAT180: 1-octadecanoyl-sn-glycerol 3-phosphate O-acyltransferase (n-C18:0) | 1-octadecanoyl-sn-glycerol 3-phosphate + Octadecanoyl-ACP (n-C18:0ACP) → Acyl carrier protein + 1,2-dioctadecanoyl-sn-glycerol 3-phosphate | cytosol | 2.3.1.51 | WP_007199130.1 | -
DASYN180: CDP-diacylglycerol synthetase (n-C18:0) | CTP + H+ + 1,2-dioctadecanoyl-sn-glycerol 3-phosphate → CDP-1,2-dioctadecanoylglycerol + Diphosphate | cytosol | 2.7.7.41 | WP_007197199.1 | -
PGSA180: Phosphatidylglycerol synthase (n-C18:0) | CDP-1,2-dioctadecanoylglycerol + Glycerol 3-phosphate → CMP + H+ + Phosphatidylglycerophosphate (dioctadecanoyl, n-C18:0) | cytosol | 2.7.8.5 | WP_007196848.1 or WP_007196866.1 | -
PSSA180: Phosphatidylserine syntase (n-C18:0) | CDP-1,2-dioctadecanoylglycerol + L-Serine → CMP + H+ + Phosphatidylserine (dioctadecanoyl, n-C18:0) | cytosol | 2.7.8.8 | WP_007197382.1 or WP_052093208.1 | -
PSD180: Phosphatidylserine decarboxylase (n-C18:0) | H+ + Phosphatidylserine (dioctadecanoyl, n-C18:0) → CO2 + Phosphatidylethanolamine (dioctadecanoyl, n-C18:0) | cytosol | 4.1.1.65 | WP_007198108.1 | -
ACPPAT181: Acyl-(acyl carrier protein):phosphate acyltransferase (C18:1) | H+ + Cis-octadec-11-enoyl-[acyl-carrier protein] (n-C18:1) + Phosphate → Acyl carrier protein + Octadecanoyl-phosphate (n-C18:1) | cytosol | - | WP_007196912.1 or (WP_007196818.1 and WP_007196912.1) | -
APG3PAT181: Acyl-phosphate:glycerol-3-phosphate acyltransferase (C18:1) | Glycerol 3-phosphate + Octadecanoyl-phosphate (n-C18:1) → 1-octadec-11-enoyl-sn-glycerol 3-phosphate + H+ + Phosphate | cytosol | - | WP_007197032.1 | -
AGPAT181: 1-octadec-7-enoyl-sn-glycerol 3-phosphate O-acyltransferase (n-C18:1) | 1-octadec-11-enoyl-sn-glycerol 3-phosphate + Cis-octadec-11-enoyl-[acyl-carrier protein] (n-C18:1) → Acyl carrier protein + 1,2-dioctadec-11-enoyl-sn-glycerol 3-phosphate | cytosol | 2.3.1.51 | WP_007199130.1 | -
DASYN181: CDP-diacylglycerol synthetase (n-C18:1) | CTP + H+ + 1,2-dioctadec-11-enoyl-sn-glycerol 3-phosphate → CDP-1,2-dioctadec-11-enoylglycerol + Diphosphate | cytosol | 2.7.7.41 | WP_007197199.1 | -
PGSA181: Phosphatidylglycerol synthase (n-C18:1) | CDP-1,2-dioctadec-11-enoylglycerol + Glycerol 3-phosphate → CMP + H+ + Phosphatidylglycerophosphate (dioctadec-11-enoyl, n-C18:1) | cytosol | 2.7.8.5 | WP_007196848.1 or WP_007196866.1 | -
PSSA181: Phosphatidylserine syntase (n-C18:1) | CDP-1,2-dioctadec-11-enoylglycerol + L-Serine → CMP + H+ + Phosphatidylserine (dioctadec-11-enoyl, n-C18:1) | cytosol | 2.7.8.8 | WP_007197382.1 | -
PSD181: Phosphatidylserine decarboxylase (n-C18:1) | H+ + Phosphatidylserine (dioctadec-11-enoyl, n-C18:1) → CO2 + Phosphatidylethanolamine (dioctadec-11-enoyl, n-C18:1) | cytosol | 4.1.1.65 | WP_007198108.1 | -
GPDDA1: Glycerophosphodiester phosphodiesterase (Glycerophosphocholine) | Sn-Glycero-3-phosphocholine + H2O → Choline + Glycerol 3-phosphate + H+ | cytosol | 3.1.4.46 | WP_007197188.1 | -
G3PAT120: Glycerol-3-phosphate acyltransferase (C12:0) | Dodecanoyl-ACP (n-C12:0ACP) + Glycerol 3-phosphate → 1-dodecanoyl-sn-glycerol 3-phosphate + Acyl carrier protein | cytosol | 2.3.1.15 | WP_007199967.1 | -
G3PAT160: Glycerol-3-phosphate acyltransferase (C16:0) | Glycerol 3-phosphate + Palmitoyl-ACP (n-C16:0ACP) → 1-hexadecanoyl-sn-glycerol 3-phosphate + Acyl carrier protein | cytosol | 2.3.1.15 | WP_007199967.1 | -
G3PAT161: Glycerol-3-phosphate acyltransferase (C16:1) | Glycerol 3-phosphate + Cis-hexadec-9-enoyl-[acyl-carrier protein] (n-C16:1) → 1-hexadec-9-enoyl-sn-glycerol 3-phosphate + Acyl carrier protein | cytosol | 2.3.1.15 | WP_007199967.1 | -
G3PAT180: Glycerol-3-phosphate acyltransferase (C18:0) | Glycerol 3-phosphate + Octadecanoyl-ACP (n-C18:0ACP) → 1-octadecanoyl-sn-glycerol 3-phosphate + Acyl carrier protein | cytosol | 2.3.1.15 | WP_007199967.1 | -
G3PAT181: Glycerol-3-phosphate acyltransferase (C18:1) | Glycerol 3-phosphate + Cis-octadec-11-enoyl-[acyl-carrier protein] (n-C18:1) → 1-octadec-11-enoyl-sn-glycerol 3-phosphate + Acyl carrier protein | cytosol | 2.3.1.15 | WP_007199967.1 | -
G3PD1: Glycerol-3-phosphate dehydrogenase (NAD) | Glycerol 3-phosphate + Nicotinamide adenine dinucleotide ⇌ Dihydroxyacetone phosphate + H+ + Nicotinamide adenine dinucleotide - reduced | cytosol | 1.1.1.94 | WP_007197081.1 or WP_007199700.1 or WP_084594697.1 | -
G3PD2_1: Glycerol-3-phosphate dehydrogenase (NADP) | Dihydroxyacetone phosphate + H+ + Nicotinamide adenine dinucleotide phosphate - reduced → Glycerol 3-phosphate + Nicotinamide adenine dinucleotide phosphate | cytosol | 1.1.1.94 | WP_084594697.1 | -
LPLIPAL2E120: Lysophospholipase L2 (2-acylglycerophosphoethanolamine, n-C12:0) | 2-Acyl-sn-glycero-3-phosphoethanolamine (n-C12:0) + H2O → Dodecanoate (n-C12:0) + Sn-Glycero-3-phosphoethanolamine + H+ | cytosol | - | WP_007198897.1 | -
2AGPEAT120: 2-acyl-glycerophospho-ethanolamine acyltransferase (n-C12:0) | 2-Acyl-sn-glycero-3-phosphoethanolamine (n-C12:0) + ATP + Dodecanoate (n-C12:0) → AMP + Phosphatidylethanolamine (didodecanoyl, n-C12:0) + Diphosphate | cytosol | - | WP_007198106.1 | -
2AGPGAT120: 2-acyl-glycerophospho-glycerol acyltransferase (n-C12:0) | 2-Acyl-sn-glycero-3-phosphoglycerol (n-C12:0) + ATP + Dodecanoate (n-C12:0) → AMP + Phosphatidylglycerol (didodecanoyl, n-C12:0) + Diphosphate | cytosol | - | WP_007198106.1 | -
GPDDA2: Glycerophosphodiester phosphodiesterase (Glycerophosphoethanolamine) | Sn-Glycero-3-phosphoethanolamine + H2O → Ethanolamine + Glycerol 3-phosphate + H+ | cytosol | 3.1.4.46 | WP_007197188.1 or WP_007197600.1 | -
LPLIPAL2E140: Lysophospholipase L2 (2-acylglycerophosphoethanolamine, n-C14:0) | 2-Acyl-sn-glycero-3-phosphoethanolamine (n-C14:0) + H2O → Sn-Glycero-3-phosphoethanolamine + H+ + Tetradecanoate (n-C14:0) | cytosol | - | WP_007198897.1 | -
2AGPEAT140: 2-acyl-glycerophospho-ethanolamine acyltransferase (n-C14:0) | 2-Acyl-sn-glycero-3-phosphoethanolamine (n-C14:0) + ATP + Tetradecanoate (n-C14:0) → AMP + Phosphatidylethanolamine (ditetradecanoyl, n-C14:0) + Diphosphate | cytosol | - | WP_007198106.1 | -
2AGPGAT140: 2-acyl-glycerophospho-glycerol acyltransferase (n-C14:0) | 2-Acyl-sn-glycero-3-phosphoglycerol (n-C14:0) + ATP + Tetradecanoate (n-C14:0) → AMP + Phosphatidylglycerol (ditetradecanoyl, n-C14:0) + Diphosphate | cytosol | - | WP_007198106.1 | -
LPLIPAL2E141: Lysophospholipase L2 (2-acylglycerophosphoethanolamine, n-C14:1) | 2-Acyl-sn-glycero-3-phosphoethanolamine (n-C14:1) + H2O → Sn-Glycero-3-phosphoethanolamine + H+ + Tetradecenoate (n-C14:1) | cytosol | - | WP_007198897.1 | -
2AGPEAT141: 2-acyl-glycerophospho-ethanolamine acyltransferase (n-C14:1) | 2-Acyl-sn-glycero-3-phosphoethanolamine (n-C14:1) + ATP + Tetradecenoate (n-C14:1) → AMP + Phosphatidylethanolamine (ditetradec-7-enoyl, n-C14:1) + Diphosphate | cytosol | - | WP_007198106.1 | -
2AGPGAT141: 2-acyl-glycerophospho-glycerol acyltransferase (n-C14:1) | 2-Acyl-sn-glycero-3-phosphoglycerol (n-C14:1) + ATP + Tetradecenoate (n-C14:1) → AMP + Phosphatidylglycerol (ditetradec-7-enoyl, n-C14:1) + Diphosphate | cytosol | - | WP_007198106.1 | -
LPLIPAL2E160: Lysophospholipase L2 (2-acylglycerophosphoethanolamine, n-C16:0) | 2-Acyl-sn-glycero-3-phosphoethanolamine (n-C16:0) + H2O → Sn-Glycero-3-phosphoethanolamine + H+ + Hexadecanoate (n-C16:0) | cytosol | 3.1.1.5 | WP_007198441.1 or WP_007198897.1 | -
2AGPEAT160: 2-acyl-glycerophospho-ethanolamine acyltransferase (n-C16:0) | 2-Acyl-sn-glycero-3-phosphoethanolamine (n-C16:0) + ATP + Hexadecanoate (n-C16:0) → AMP + Phosphatidylethanolamine (dihexadecanoyl, n-C16:0) + Diphosphate | cytosol | 2.3.1.40 | WP_007198106.1 | -
2AGPGAT160: 2-acyl-glycerophospho-glycerol acyltransferase (n-C16:0) | 2-Acyl-sn-glycero-3-phosphoglycerol (n-C16:0) + ATP + Hexadecanoate (n-C16:0) → AMP + Phosphatidylglycerol (dihexadecanoyl, n-C16:0) + Diphosphate | cytosol | - | WP_007198106.1 | -
LPLIPAL2E161: Lysophospholipase L2 (2-acylglycerophosphoethanolamine, n-C16:1) | 2-Acyl-sn-glycero-3-phosphoethanolamine (n-C16:1) + H2O → Sn-Glycero-3-phosphoethanolamine + H+ + Hexadecenoate (n-C16:1) | cytosol | - | WP_007198897.1 | -
2AGPEAT161: 2-acyl-glycerophospho-ethanolamine acyltransferase (n-C16:1) | 2-Acyl-sn-glycero-3-phosphoethanolamine (n-C16:1) + ATP + Hexadecenoate (n-C16:1) → AMP + Phosphatidylethanolamine (dihexadec-9enoyl, n-C16:1) + Diphosphate | cytosol | - | WP_007198106.1 | -
2AGPGAT161: 2-acyl-glycerophospho-glycerol acyltransferase (n-C16:1) | 2-Acyl-sn-glycero-3-phosphoglycerol (n-C16:1) + ATP + Hexadecenoate (n-C16:1) → AMP + Phosphatidylglycerol (dihexadec-9-enoyl, n-C16:1) + Diphosphate | cytosol | - | WP_007198106.1 | -
LPLIPAL2E180: Lysophospholipase L2 (2-acylglycerophosphoethanolamine, n-C18:0) | 2-Acyl-sn-glycero-3-phosphoethanolamine (n-C18:0) + H2O → Sn-Glycero-3-phosphoethanolamine + H+ + Octadecanoate (n-C18:0) | cytosol | 3.1.1.5 | WP_007198441.1 or WP_007198897.1 | -
2AGPEAT180: 2-acyl-glycerophospho-ethanolamine acyltransferase (n-C18:0) | 2-Acyl-sn-glycero-3-phosphoethanolamine (n-C18:0) + ATP + Octadecanoate (n-C18:0) → AMP + Phosphatidylethanolamine (dioctadecanoyl, n-C18:0) + Diphosphate | cytosol | 2.3.1.40 | WP_007198106.1 | -
2AGPGAT180: 2-acyl-glycerophospho-glycerol acyltransferase (n-C18:0) | 2-Acyl-sn-glycero-3-phosphoglycerol (n-C18:0) + ATP + Octadecanoate (n-C18:0) → AMP + Phosphatidylglycerol (dioctadecanoyl, n-C18:0) + Diphosphate | cytosol | - | WP_007198106.1 | -
LPLIPAL2E181: Lysophospholipase L2 (2-acylglycerophosphoethanolamine, n-C18:1) | 2-Acyl-sn-glycero-3-phosphoethanolamine (n-C18:1) + H2O → Sn-Glycero-3-phosphoethanolamine + H+ + Octadecenoate (n-C18:1) | cytosol | - | WP_007198897.1 | -
2AGPEAT181: 2-acyl-glycerophospho-ethanolamine acyltransferase (n-C18:1) | 2-Acyl-sn-glycero-3-phosphoethanolamine (n-C18:1) + ATP + Octadecenoate (n-C18:1) → AMP + Phosphatidylethanolamine (dioctadec-11-enoyl, n-C18:1) + Diphosphate | cytosol | - | WP_007198106.1 | -
2AGPGAT181: 2-acyl-glycerophospho-glycerol acyltransferase (n-C18:1) | 2-Acyl-sn-glycero-3-phosphoglycerol (n-C18:1) + ATP + Octadecenoate (n-C18:1) → AMP + Phosphatidylglycerol (dioctadec-11-enoyl, n-C18:1) + Diphosphate | cytosol | - | WP_007198106.1 | -
LPLIPAL2G120: Lysophospholipase L2 (2-acylglycerophosphoglycerol, n-C12:0) | 2-Acyl-sn-glycero-3-phosphoglycerol (n-C12:0) + H2O → Dodecanoate (n-C12:0) + Glycerophosphoglycerol + H+ | cytosol | - | WP_007198897.1 | -
GPDDA4: Glycerophosphodiester phosphodiesterase (Glycerophosphoglycerol) | Glycerophosphoglycerol + H2O → Glycerol + Glycerol 3-phosphate + H+ | cytosol | 3.1.4.46 | - | -
LPLIPAL2G140: Lysophospholipase L2 (2-acylglycerophosphoglycerol, n-C14:0) | 2-Acyl-sn-glycero-3-phosphoglycerol (n-C14:0) + H2O → Glycerophosphoglycerol + H+ + Tetradecanoate (n-C14:0) | cytosol | - | WP_007198897.1 | -
LPLIPAL2G141: Lysophospholipase L2 (2-acylglycerophosphoglycerol, n-C14:1) | 2-Acyl-sn-glycero-3-phosphoglycerol (n-C14:1) + H2O → Glycerophosphoglycerol + H+ + Tetradecenoate (n-C14:1) | cytosol | - | WP_007198897.1 | -
LPLIPAL2G160: Lysophospholipase L2 (2-acylglycerophosphoglycerol, n-C16:0) | 2-Acyl-sn-glycero-3-phosphoglycerol (n-C16:0) + H2O → Glycerophosphoglycerol + H+ + Hexadecanoate (n-C16:0) | cytosol | - | WP_007198897.1 | -
LPLIPAL2G161: Lysophospholipase L2 (2-acylglycerophosphoglycerol, n-C16:1) | 2-Acyl-sn-glycero-3-phosphoglycerol (n-C16:1) + H2O → Glycerophosphoglycerol + H+ + Hexadecenoate (n-C16:1) | cytosol | - | WP_007198897.1 | -
LPLIPAL2G180: Lysophospholipase L2 (2-acylglycerophosphoglycerol, n-C18:0) | 2-Acyl-sn-glycero-3-phosphoglycerol (n-C18:0) + H2O → Glycerophosphoglycerol + H+ + Octadecanoate (n-C18:0) | cytosol | - | WP_007198897.1 | -
LPLIPAL2G181: Lysophospholipase L2 (2-acylglycerophosphoglycerol, n-C18:1) | 2-Acyl-sn-glycero-3-phosphoglycerol (n-C18:1) + H2O → Glycerophosphoglycerol + H+ + Octadecenoate (n-C18:1) | cytosol | - | WP_007198897.1 | -
PGPP120pp: Phosphatidylglycerol phosphate phosphatase (periplasm, n-C14:0) | H2O + Phosphatidylglycerophosphate (didodecanoyl, n-C12:0) → Phosphatidylglycerol (didodecanoyl, n-C12:0) + Phosphate | periplasm | 3.1.3.27 | - | -
PLIPA1G120pp: Phospholipase A1 (phosphatidylglycerol, n-C12:0) (periplasm) | H2O + Phosphatidylglycerol (didodecanoyl, n-C12:0) → 2-Acyl-sn-glycero-3-phosphoglycerol (n-C12:0) + Dodecanoate (n-C12:0) + H+ | periplasm | - | - | -
PGPP140pp: Phosphatidylglycerol phosphate phosphatase (periplasm, n-C14:0) | H2O + Phosphatidylglycerophosphate (ditetradecanoyl, n-C14:0) → Phosphatidylglycerol (ditetradecanoyl, n-C14:0) + Phosphate | periplasm | - | - | -
PLIPA1G140pp: Phospholipase A1 (phosphatidylglycerol, n-C14:0) (periplasm) | H2O + Phosphatidylglycerol (ditetradecanoyl, n-C14:0) → 2-Acyl-sn-glycero-3-phosphoglycerol (n-C14:0) + H+ + Tetradecanoate (n-C14:0) | periplasm | - | - | -
PGPP141pp: Phosphatidylglycerol phosphate phosphatase (periplasm, n-C14:1) | H2O + Phosphatidylglycerophosphate (ditetradec-7-enoyl, n-C14:1) → Phosphatidylglycerol (ditetradec-7-enoyl, n-C14:1) + Phosphate | periplasm | - | - | -
PLIPA1G141pp: Phospholipase A1 (phosphatidylglycerol, n-C14:1) (periplasm) | H2O + Phosphatidylglycerol (ditetradec-7-enoyl, n-C14:1) → 2-Acyl-sn-glycero-3-phosphoglycerol (n-C14:1) + H+ + Tetradecenoate (n-C14:1) | periplasm | - | - | -
PGPP160pp: Phosphatidylglycerol phosphate phosphatase (periplasm, n-C16:0) | H2O + Phosphatidylglycerophosphate (dihexadecanoyl, n-C16:0) → Phosphatidylglycerol (dihexadecanoyl, n-C16:0) + Phosphate | periplasm | 3.1.3.27 | - | -
PLIPA1G160pp: Phospholipase A1 (phosphatidylglycerol, n-C16:0) (periplasm) | H2O + Phosphatidylglycerol (dihexadecanoyl, n-C16:0) → 2-Acyl-sn-glycero-3-phosphoglycerol (n-C16:0) + H+ + Hexadecanoate (n-C16:0) | periplasm | - | - | -
PGPP161pp: Phosphatidylglycerol phosphate phosphatase (periplasm, n-C16:1) | H2O + Phosphatidylglycerophosphate (dihexadec-9-enoyl, n-C16:1) → Phosphatidylglycerol (dihexadec-9-enoyl, n-C16:1) + Phosphate | periplasm | 3.1.3.27 | - | -
PLIPA1G161pp: Phospholipase A1 (phosphatidylglycerol, n-C16:1) (periplasm) | H2O + Phosphatidylglycerol (dihexadec-9-enoyl, n-C16:1) → 2-Acyl-sn-glycero-3-phosphoglycerol (n-C16:1) + H+ + Hexadecenoate (n-C16:1) | periplasm | - | - | -
PGPP180pp: Phosphatidylglycerol phosphate phosphatase (periplasm, n-C18:0) | H2O + Phosphatidylglycerophosphate (dioctadecanoyl, n-C18:0) → Phosphatidylglycerol (dioctadecanoyl, n-C18:0) + Phosphate | periplasm | 3.1.3.27 | - | -
PLIPA1G180pp: Phospholipase A1 (phosphatidylglycerol, n-C18:0) (periplasm) | H2O + Phosphatidylglycerol (dioctadecanoyl, n-C18:0) → 2-Acyl-sn-glycero-3-phosphoglycerol (n-C18:0) + H+ + Octadecanoate (n-C18:0) | periplasm | - | - | -
PGPP181pp: Phosphatidylglycerol phosphate phosphatase (periplasm, n-C18:1) | H2O + Phosphatidylglycerophosphate (dioctadec-11-enoyl, n-C18:1) → Phosphatidylglycerol (dioctadec-11-enoyl, n-C18:1) + Phosphate | periplasm | 3.1.3.27 | - | -
PLIPA1G181pp: Phospholipase A1 (phosphatidylglycerol, n-C18:1) (periplasm) | H2O + Phosphatidylglycerol (dioctadec-11-enoyl, n-C18:1) → 2-Acyl-sn-glycero-3-phosphoglycerol (n-C18:1) + H+ + Octadecenoate (n-C18:1) | periplasm | - | - | -
PLIPA2G181pp: Phospholipase A2 (phosphatidylglycerol, n-C18:1) (periplasm) | H2O + Phosphatidylglycerol (dioctadec-11-enoyl, n-C18:1) → 1-Acyl-sn-glycero-3-phosphoglycerol (n-C18:1) + H+ + Octadecenoate (n-C18:1) | periplasm | - | - | -
LPLIPAL1G181pp: Lysophospholipase L1 (2-acylglycerophosphoglycerol, n-C18:1) (periplasm) | 1-Acyl-sn-glycero-3-phosphoglycerol (n-C18:1) + H2O → Glycerophosphoglycerol + H+ + Octadecenoate (n-C18:1) | periplasm | - | WP_007199385.1 | -
PLIPA1E120pp: Phospholipase A1 (phosphatidylethanolamine, n-C12:0) (periplasm) | H2O + Phosphatidylethanolamine (didodecanoyl, n-C12:0) → 2-Acyl-sn-glycero-3-phosphoethanolamine (n-C12:0) + Dodecanoate (n-C12:0) + H+ | periplasm | - | - | -
PLIPA1E140pp: Phospholipase A1 (phosphatidylethanolamine, n-C14:0) (periplasm) | H2O + Phosphatidylethanolamine (ditetradecanoyl, n-C14:0) → 2-Acyl-sn-glycero-3-phosphoethanolamine (n-C14:0) + H+ + Tetradecanoate (n-C14:0) | periplasm | - | - | -
PLIPA1E141pp: Phospholipase A1 (phosphatidylethanolamine, n-C14:1) (periplasm) | H2O + Phosphatidylethanolamine (ditetradec-7-enoyl, n-C14:1) → 2-Acyl-sn-glycero-3-phosphoethanolamine (n-C14:1) + H+ + Tetradecenoate (n-C14:1) | periplasm | - | - | -
PLIPA1E161pp: Phospholipase A1 (phosphatidylethanolamine, n-C16:1) (periplasm) | H2O + Phosphatidylethanolamine (dihexadec-9enoyl, n-C16:1) → 2-Acyl-sn-glycero-3-phosphoethanolamine (n-C16:1) + H+ + Hexadecenoate (n-C16:1) | periplasm | - | - | -
PLIPA1E181pp: Phospholipase A1 (phosphatidylethanolamine, n-C18:1) (periplasm) | H2O + Phosphatidylethanolamine (dioctadec-11-enoyl, n-C18:1) → 2-Acyl-sn-glycero-3-phosphoethanolamine (n-C18:1) + H+ + Octadecenoate (n-C18:1) | periplasm | - | - | -
PLIPA2A120pp: Phospholipase A2 (phosphatidate, n-C12:0) (periplasm) | H2O + 1,2-didodecanoyl-sn-glycerol 3-phosphate → 1-dodecanoyl-sn-glycerol 3-phosphate + Dodecanoate (n-C12:0) + H+ | periplasm | 3.1.1.4 | - | -
LPLIPAL1A120pp: Lysophospholipase L1 (2-acylglycerophosphotidate, n-C12:0) (periplasm) | 1-dodecanoyl-sn-glycerol 3-phosphate + H2O → Dodecanoate (n-C12:0) + Glycerol 3-phosphate + H+ | periplasm | 3.1.1.5 | WP_007199385.1 | -
PLIPA2A140pp: Phospholipase A2 (phosphatidate, n-C14:0) (periplasm) | H2O + 1,2-ditetradecanoyl-sn-glycerol 3-phosphate → 1-tetradecanoyl-sn-glycerol 3-phosphate + H+ + Tetradecanoate (n-C14:0) | periplasm | 3.1.1.4 | - | -
LPLIPAL1A140pp: Lysophospholipase L1 (2-acylglycerophosphotidate, n-C14:0) (periplasm) | 1-tetradecanoyl-sn-glycerol 3-phosphate + H2O → Glycerol 3-phosphate + H+ + Tetradecanoate (n-C14:0) | periplasm | 3.1.1.5 | WP_007199385.1 | -
PLIPA2A141pp: Phospholipase A2 (phosphatidate, n-C14:1) (periplasm) | H2O + 1,2-ditetradec-7-enoyl-sn-glycerol 3-phosphate → 1-tetradec-7-enoyl-sn-glycerol 3-phosphate + H+ + Tetradecenoate (n-C14:1) | periplasm | 3.1.1.4 | - | -
LPLIPAL1A141pp: Lysophospholipase L1 (2-acylglycerophosphotidate, n-C14:1) (periplasm) | 1-tetradec-7-enoyl-sn-glycerol 3-phosphate + H2O → Glycerol 3-phosphate + H+ + Tetradecenoate (n-C14:1) | periplasm | 3.1.1.5 | WP_007199385.1 | -
PLIPA2A160pp: Phospholipase A2 (phosphatidate, n-C16:0) (periplasm) | H2O + 1,2-dihexadecanoyl-sn-glycerol 3-phosphate → 1-hexadecanoyl-sn-glycerol 3-phosphate + H+ + Hexadecanoate (n-C16:0) | periplasm | 3.1.1.4 | - | -
LPLIPAL1A160pp: Lysophospholipase L1 (2-acylglycerophosphotidate, n-C16:0) (periplasm) | 1-hexadecanoyl-sn-glycerol 3-phosphate + H2O → Glycerol 3-phosphate + H+ + Hexadecanoate (n-C16:0) | periplasm | 3.1.1.5 | WP_007199385.1 | -
PLIPA2A161pp: Phospholipase A2 (phosphatidate, n-C16:1) (periplasm) | H2O + 1,2-dihexadec-9-enoyl-sn-glycerol 3-phosphate → 1-hexadec-9-enoyl-sn-glycerol 3-phosphate + H+ + Hexadecenoate (n-C16:1) | periplasm | - | - | -
LPLIPAL1A161pp: Lysophospholipase L1 (2-acylglycerophosphotidate, n-C16:1) (periplasm) | 1-hexadec-9-enoyl-sn-glycerol 3-phosphate + H2O → Glycerol 3-phosphate + H+ + Hexadecenoate (n-C16:1) | periplasm | - | WP_007199385.1 | -
PLIPA2A180pp: Phospholipase A2 (phosphatidate, n-C18:0) (periplasm) | H2O + 1,2-dioctadecanoyl-sn-glycerol 3-phosphate → 1-octadecanoyl-sn-glycerol 3-phosphate + H+ + Octadecanoate (n-C18:0) | periplasm | 3.1.1.4 | - | -
LPLIPAL1A180pp: Lysophospholipase L1 (2-acylglycerophosphotidate, n-C18:0) (periplasm) | 1-octadecanoyl-sn-glycerol 3-phosphate + H2O → Glycerol 3-phosphate + H+ + Octadecanoate (n-C18:0) | periplasm | 3.1.1.5 | WP_007199385.1 | -
PLIPA2A181pp: Phospholipase A2 (phosphatidate, n-C18:1) (periplasm) | H2O + 1,2-dioctadec-11-enoyl-sn-glycerol 3-phosphate → 1-octadec-11-enoyl-sn-glycerol 3-phosphate + H+ + Octadecenoate (n-C18:1) | periplasm | - | - | -
LPLIPAL1A181pp: Lysophospholipase L1 (2-acylglycerophosphotidate, n-C18:1) (periplasm) | 1-octadec-11-enoyl-sn-glycerol 3-phosphate + H2O → Glycerol 3-phosphate + H+ + Octadecenoate (n-C18:1) | periplasm | - | WP_007199385.1 | -
PLIPA2E160pp: Phospholipase A2 (phosphatidylethanolamine, n-C16:0) (periplasm) | H2O + Phosphatidylethanolamine (dihexadecanoyl, n-C16:0) → 1-Acyl-sn-glycero-3-phosphoethanolamine (n-C16:0) + H+ + Hexadecanoate (n-C16:0) | periplasm | - | - | -
LPLIPAL1E160pp: Lysophospholipase L1 (2-acylglycerophosphoethanolamine, n-C16:0) (periplasm) | 1-Acyl-sn-glycero-3-phosphoethanolamine (n-C16:0) + H2O → Sn-Glycero-3-phosphoethanolamine + H+ + Hexadecanoate (n-C16:0) | periplasm | - | WP_007199385.1 | -
PLIPA2E180pp: Phospholipase A2 (phosphatidylethanolamine, n-C18:0) (periplasm) | H2O + Phosphatidylethanolamine (dioctadecanoyl, n-C18:0) → 1-Acyl-sn-glycero-3-phosphoethanolamine (n-C18:0) + H+ + Octadecanoate (n-C18:0) | periplasm | - | - | -
LPLIPAL1E180pp: Lysophospholipase L1 (2-acylglycerophosphoethanolamine, n-C18:0) (periplasm) | 1-Acyl-sn-glycero-3-phosphoethanolamine (n-C18:0) + H2O → Sn-Glycero-3-phosphoethanolamine + H+ + Octadecanoate (n-C18:0) | periplasm | - | WP_007199385.1 | -

Genes: WP_007198106.1, WP_007196912.1, WP_007196818.1, WP_007199130.1, WP_007199753.1, WP_007197032.1, WP_007197199.1, WP_007199967.1, WP_007197081.1, WP_007199700.1, WP_084594697.1, WP_007197188.1, WP_007197600.1, WP_007199385.1, WP_007198897.1, WP_007198441.1, WP_007196848.1, WP_007196866.1, WP_007198108.1, WP_007197382.1, WP_052093208.1